L-isoleucine biosynthesis in Asticcacaulis biprosthecium C19

Class: Amino-acid biosynthesis. Proteins placed by automatic annotation (unreviewed entries).

Sub-pathway: 2-oxobutanoate from pyruvate
Step 1 of 3: (R)-citramalate synthase (EC 2.3.3.21). Genes: ABI_09130 (F4QGM4)
  pyruvate + acetyl-CoA + H2O = (3R)-citramalate + CoA + H(+) [RHEA:19045]

Sub-pathway: L-isoleucine from 2-oxobutanoate
Step 1 of 4: acetolactate synthase (EC 2.2.1.6). Genes: ilvB (ABI_27830, F4QMC7)
  2 pyruvate + H(+) = (2S)-2-acetolactate + CO2 [RHEA:25249]
Step 2 of 4: ketol-acid reductoisomerase (NADP(+)) (EC 1.1.1.86); ketol-acid reductoisomerase [NAD(P)(+)] (EC 1.1.1.383). Genes: ilvC (ABI_16430, F4QJU7)
  (2R)-2,3-dihydroxy-3-methylbutanoate + NADP(+) = (2S)-2-acetolactate + NADPH + H(+) [RHEA:22068]
Step 2 of 4: ketol-acid reductoisomerase (NADP(+)) (EC 1.1.1.86); ketol-acid reductoisomerase [NAD(P)(+)] (EC 1.1.1.383). Genes: ilvC (ABI_27820, F4QMC6)
  (2R)-2,3-dihydroxy-3-methylbutanoate + NADP(+) = (2S)-2-acetolactate + NADPH + H(+) [RHEA:22068]
  (2R,3R)-2,3-dihydroxy-3-methylpentanoate + NADP(+) = (S)-2-ethyl-2-hydroxy-3-oxobutanoate + NADPH + H(+) [RHEA:13493]
Step 3 of 4: dihydroxy-acid dehydratase (EC 4.2.1.9). Genes: ilvD (ABI_27790, F4QMC3)
  (2R)-2,3-dihydroxy-3-methylbutanoate = 3-methyl-2-oxobutanoate + H2O [RHEA:24809]
  (2R,3R)-2,3-dihydroxy-3-methylpentanoate = (S)-3-methyl-2-oxopentanoate + H2O [RHEA:27694]
Step 4 of 4: branched-chain-amino-acid transaminase (EC 2.6.1.42). Genes: ilvE (ABI_27860, F4QMD0)
  L-isoleucine + 2-oxoglutarate = (S)-3-methyl-2-oxopentanoate + L-glutamate [RHEA:24801]
  L-valine + 2-oxoglutarate = 3-methyl-2-oxobutanoate + L-glutamate [RHEA:24813]
  L-leucine + 2-oxoglutarate = 4-methyl-2-oxopentanoate + L-glutamate [RHEA:18321]
